Aromatic Acid Breakdown in Marinomonas ushuaiensis DSM 15871
Subsystem of EMBL GEMs Marinomonas ushuaiensis DSM 15871, a genome-scale metabolic model of Marinomonas ushuaiensis DSM 15871. It holds 3 reactions and 3 genes.
The model file names no subsystems; reactions are grouped by the subsystem or pathway that their identifiers have in BiGG, VMH, KEGG or MetaCyc, so a group may be only a fragment of its pathway.

1. HPA permease (3HOXPACt2pp)
   H+ [periplasm] + 3 Hydroxyphenylacetic acid [periplasm] → H+ [cytosol] + 3 Hydroxyphenylacetic acid [cytosol]
   Genes: WP_084035505.1

2. HPA monooxygenase (3HPAOX), EC 1.14.14.9
   H+ + NADH + O2 + 3 Hydroxyphenylacetic acid → H2O + NAD+ + 3-4-Dihydroxyphenylacetate  (cytosol)

3. Phenylacetic acid transport via outer membrane porin (PACt1)
   Phenylacetic acid [extracellular space] ⇌ Phenylacetic acid [periplasm]
   Genes: WP_036159014.1 or WP_084035642.1